One subsystem of EMBL GEMs Actinokineospora bangkokensis 44EHW, a genome-scale metabolic model of Actinokineospora bangkokensis 44EHW: 3 reactions and 3 genes.
The model file names no subsystems; reactions are grouped by the subsystem or pathway that their identifiers have in BiGG, VMH, KEGG or MetaCyc, so a group may be only a fragment of its pathway.

1. FMN reductase  NADPH dependent
   FMN + H+ + NADPH -> NADP+ + Flavin mononucleotide reduced  (cytosol)

2. NADH dehydrogenase  Menaquinone 7  no proton
   H+ + NADH + Menaquinone 7 -> NAD+ + Menaquinol 7  (cytosol)
   Genes: WP_075974534.1 or WP_075974916.1 or WP_075978226.1

3. Nitrate reductase
   2 H+ [cytosol] + Nitrate [cytosol] + Menaquinol 7 [cytosol] -> H2O [cytosol] + Nitrite [cytosol] + 2 H+ [extracellular space] + Menaquinone 7 [cytosol]

Subsystem: Membrane bioenergetics